Flp/Tad pili in Microlunatus phosphovorus NM-1

Genome GCF_000270245.1 (Actinomycetota); 7 of 12 orthologous groups present.

- CpaB, Flp/Tad pilus assembly protein CpaB/RcpC (COG3745): MLP_RS22210 (WP_013865443.1, 217 aa)
- CpaE, Flp/Tad pilus assembly ATPase CpaE/TadZ, contains N-terminal REC/TadZ_N domain (COG4963): MLP_RS00800 (WP_013861071.1, 287 aa), MLP_RS24005 (WP_013865820.1, 358 aa), MLP_RS24810 (WP_013865976.1, 260 aa)
- CpaF, Flp/Tad pilus assembly ATPase CpaF/TadA (COG4962): MLP_RS24000 (WP_083843940.1, 423 aa), MLP_RS24805 (WP_013865975.1, 504 aa)
- TadB, Flp/Tad pilus assembly platform protein TadB (COG4965): MLP_RS23995 (WP_013865818.1, 269 aa), MLP_RS24800 (WP_013865974.1, 293 aa)
- TadC, Flp/Tad pilus assembly platform protein TadC (COG2064): MLP_RS26850 (WP_013865817.1, 290 aa)
- TadD, Flp/Tad pilus assembly pilotin TadD, contains TPR repeats (COG5010): MLP_RS16955 (WP_013864381.1, 1073 aa)
- TadE, Flp/Tad pilus assembly protein TadE/TadG (TadG includes C-terminal von Willebrand factor A (vWFA) domain) (COG4961): MLP_RS24825 (WP_013865979.1, 142 aa)
Not found in this genome: CpaA (COG4960), CpaC (COG4964), Flp (COG3847), RcpB (COG6008), TadF (COG6007)
